Organism: Neomonachus schauinslandi. Proteins placed by automatic annotation (unreviewed entries).

Member: tetrahydrofolate synthase (EC 6.3.2.17). Genes: FPGS (A0A2Y9H5A9)
  (6S)-5,6,7,8-tetrahydrofolyl-(gamma-L-Glu)(n) + L-glutamate + ATP = (6S)-5,6,7,8-tetrahydrofolyl-(gamma-L-Glu)(n+1) + ADP + phosphate + H(+) [RHEA:10580]

Pathway: tetrahydrofolylpolyglutamate biosynthesis (cofactor biosynthesis) in Neomonachus schauinslandi.
